MapMan bin: Protein modification > glycosylation > N-linked glycosylation > dolichol-phosphate-linked oligosaccharide precursor assembly > ALG13-ALG14 UDP-N-acetylglucosamine transferase heterodimer
Species: Glycine max
Database: MapMan bin assignment (MapMan store resource 533)
Identifier: 18.1.1.4.2
Parent bin: Protein modification > glycosylation > N-linked glycosylation > dolichol-phosphate-linked oligosaccharide precursor assembly
Child terms with annotated genes: Protein modification > glycosylation > N-linked glycosylation > dolichol-phosphate-linked oligosaccharide precursor assembly > ALG13-ALG14 UDP-N-acetylglucosamine transferase heterodimer > catalytic component ALG13 (2); Protein modification > glycosylation > N-linked glycosylation > dolichol-phosphate-linked oligosaccharide precursor assembly > ALG13-ALG14 UDP-N-acetylglucosamine transferase heterodimer > membrane-anchor component ALG14 (6)

Protein modification > glycosylation > N-linked glycosylation > dolichol-phosphate-linked oligosaccharide precursor assembly > ALG13-ALG14 UDP-N-acetylglucosamine transferase heterodimer > catalytic component ALG13 (2):
LOC100526989, LOC100527305

Protein modification > glycosylation > N-linked glycosylation > dolichol-phosphate-linked oligosaccharide precursor assembly > ALG13-ALG14 UDP-N-acetylglucosamine transferase heterodimer > membrane-anchor component ALG14 (6):
LOC100778556, LOC100811229, LOC100810175, glyma.01g062700, glyma.01g120900, LOC100775914
